Lipopolysaccharide biosynthesis in Shewanella canadensis

Class: Bacterial outer membrane biogenesis. Proteins placed by automatic annotation (unreviewed entries).

Member: 3-deoxy-8-phosphooctulonate synthase (EC 2.5.1.55). Genes: kdsA (EKG38_20530, A0A3S0KS12)
  D-arabinose 5-phosphate + phosphoenolpyruvate + H2O = 3-deoxy-alpha-D-manno-2-octulosonate-8-phosphate + phosphate [RHEA:14053]
Member: UDP-4-amino-4-deoxy-L-arabinose formyltransferase (EC 2.1.2.13); UDP-glucuronic acid oxidase (UDP-4-keto-hexauronic acid decarboxylating) (EC 1.1.1.305). Genes: arnA (EKG38_02610, A0A431X044)
  UDP-4-amino-4-deoxy-beta-L-arabinose + (6R)-10-formyltetrahydrofolate = UDP-4-deoxy-4-formamido-beta-L-arabinose + (6S)-5,6,7,8-tetrahydrofolate + H(+) [RHEA:24706]
  UDP-alpha-D-glucuronate + NAD(+) = UDP-beta-L-threo-pentopyranos-4-ulose + CO2 + NADH [RHEA:24702]
Member: UDP-4-amino-4-deoxy-L-arabinose aminotransferase (EC 2.6.1.87). Genes: arnB (EKG38_02620, A0A3S0KXK8)
  UDP-4-amino-4-deoxy-beta-L-arabinose + 2-oxoglutarate = UDP-beta-L-threo-pentopyranos-4-ulose + L-glutamate [RHEA:24710]
Member: undecaprenyl-phosphate 4-deoxy-4-formamido-L-arabinose transferase (EC 2.4.2.53). Genes: arnC (EKG38_02615, A0A3S0KZ92)
  UDP-4-deoxy-4-formamido-beta-L-arabinose + di-trans,octa-cis-undecaprenyl phosphate = 4-deoxy-4-formamido-alpha-L-arabinopyranosyl di-trans,octa-cis-undecaprenyl phosphate + UDP [RHEA:27722]
Member: 4-deoxy-4-formamido-L-arabinose-phosphoundecaprenol deformylase (EC 3.5.1.n3). Genes: arnD (EKG38_02605, A0A3S0IQV8)
  4-deoxy-4-formamido-alpha-L-arabinopyranosyl di-trans,octa-cis-undecaprenyl phosphate + H2O = 4-amino-4-deoxy-alpha-L-arabinopyranosyl di-trans,octa-cis-undecaprenyl phosphate + formate [RHEA:27734]
Member: Kdo2-lipid IVA acyltransferase (EC 2.3.1.241). Genes: lpxL (EKG38_05165, A0A3S0KWJ3)
  an alpha-Kdo-(2->4)-alpha-Kdo-(2->6)-lipid IVA + a fatty acyl-[ACP] = an alpha-Kdo-(2->4)-alpha-Kdo-(2->6)-(acyl)-lipid IVA + holo-[ACP] [RHEA:69396]
Member: acyl-Kdo2-lipid IVA acyltransferase (EC 2.3.1.243). Genes: msbB (EKG38_07685, A0A3S0KBM9)
  an alpha-Kdo-(2->4)-alpha-Kdo-(2->6)-(acyl)-lipid IVA + a fatty acyl-[ACP] = an alpha-Kdo-(2->4)-alpha-Kdo-(2->6)-lipid A + holo-[ACP] [RHEA:69400]
Other members. Genes: arnF (EKG38_02590, A0A3S0IVP6), arnE (EKG38_02595, A0A431WZG2)
